NELFA: predicted functional interactions
Reactome functional interaction network. Organism: Homo sapiens.

NELFA has a predicted functional interaction (classifier score) with BRD4 (0.90), HDAC2 (0.88), LARP7 (0.89), MED14 (0.90), MED17 (0.90), MED25 (0.91), MED6 (0.90), YWHAB (0.88).